Organism: Petroclostridium X23, genome GCF_030013905.1 (Clostridia); 1 of 2 orthologous groups of one pathway present.

- AsnB, Asparagine synthetase B (glutamine-hydrolyzing) (COG0367; EC 6.3.5.4): QKW49_RS14840 (WP_282863453.1, 614 aa)
Not found in this genome: AsnA (COG2502)

Pathway or system: Asparagine biosynthesis.
